MapMan bin: Phytohormone action > signalling peptides > CRP (cysteine-rich-peptide) category
Species: Triticum dicoccoides
Database: MapMan bin assignment (PLAZA 5.0)
Identifier: 11.10.2
Parent bin: Phytohormone action > signalling peptides
Child terms with annotated genes: Phytohormone action > signalling peptides > CRP (cysteine-rich-peptide) category > GASA/GAST-peptide activity (22); Phytohormone action > signalling peptides > CRP (cysteine-rich-peptide) category > STIG1-peptide activity (5); Phytohormone action > signalling peptides > CRP (cysteine-rich-peptide) category > EPF/EPFL-peptide activity (21); Phytohormone action > signalling peptides > CRP (cysteine-rich-peptide) category > RALF/RALFL-peptide activity (72); Phytohormone action > signalling peptides > CRP (cysteine-rich-peptide) category > EC1-peptide activity (7)

Phytohormone action > signalling peptides > CRP (cysteine-rich-peptide) category > GASA/GAST-peptide activity (22):
TRIDC1BG045720, LOC119367914, LOC119297400, TRIDC1BG045710, TRIDC7AG026210, LOC119366767, LOC119286651, LOC119293369, LOC119323923, TRIDC2BG000970, TRIDC6AG060640, LOC119303640, LOC119358560, TRIDC5BG038190, LOC119298019, LOC119341422, LOC119359225, LOC119367563, LOC119337347, LOC119311905, LOC119311337, LOC119303734

Phytohormone action > signalling peptides > CRP (cysteine-rich-peptide) category > STIG1-peptide activity (5):
- TRIDC3AG022850
- TRIDC3BG027250
- TRIDC6AG042630
- TRIDC6BG049840
- TRIDC6BG049850

Phytohormone action > signalling peptides > CRP (cysteine-rich-peptide) category > EPF/EPFL-peptide activity (21):
LOC119289158, LOC119278077, TRIDC2AG073700, LOC119314215, TRIDC2BG049720, TRIDC4BG003730, TRIDC7BG010400, LOC119269433, TRIDC7AG007100, TRIDC4AG003840, TRIDC4AG044970, TRIDC2AG047170, TRIDC6BG055600, LOC119291494, LOC119293309, LOC119277433, TRIDC2AG051750, LOC119318113, TRIDC4AG062720, TRIDC2BG080430, LOC119368002

Phytohormone action > signalling peptides > CRP (cysteine-rich-peptide) category > RALF/RALFL-peptide activity (72):
- TRIDC3BG082680
- LOC119266951 (receptor-like protein kinase FERONIA)
- LOC119356494 (probable receptor-like protein kinase At1g30570)
- LOC119275735 (rapid alkalinization factor-like)
- LOC119322941 (GPI-anchored protein LLG1-like)
- LOC119311357 (receptor-like protein kinase FERONIA)
- TRIDC3BG022410
- TRIDC3BG079760
- LOC119270529 (GPI-anchored protein LLG1-like)
- TRIDC3AG063960
- TRIDC4AG014010
- TRIDC3AG016500
- TRIDC3BG081960
- LOC119341220 (receptor-like protein kinase HERK 1)
- TRIDC6BG056720
- TRIDC7BG063490
- LOC119304124 (probable receptor-like protein kinase At5g24010)
- LOC119284170 (probable receptor-like protein kinase At4g39110)
- TRIDC5BG019570
- LOC119363824 (probable receptor-like protein kinase At1g30570)
- LOC119281075 (protein RALF-like 9)
- LOC119340406 (receptor-like protein kinase FERONIA)
- TRIDC3AG068640
- TRIDC1AG034220
- TRIDC2BG086210
- TRIDC4AG000050
- TRIDC3BG021360
- TRIDC3AG012550
- LOC119306261 (probable receptor-like protein kinase At5g61350)
- LOC119354474 (probable receptor-like protein kinase At1g30570)
- LOC119317691 (GPI-anchored protein LLG1-like)
- TRIDC3BG079710
- TRIDC7AG005720
- TRIDC5AG015350
- LOC119271353 (rapid alkalinization factor-like)
- TRIDC2AG078240
- TRIDC1AG051860
- TRIDC2BG054810
- LOC119292029 (probable receptor-like protein kinase At5g24010)
- LOC119302678 (receptor-like protein kinase FERONIA)
- TRIDC1BG059530
- LOC119307863 (rapid alkalinization factor-like)
- LOC119360826 (GPI-anchored protein LLG1-like)
- LOC119366363 (receptor-like protein kinase HERK 1)
- TRIDC3BG079820
- LOC119359660 (GPI-anchored protein LLG1-like)
- TRIDC7BG044700
- LOC119365690 (probable receptor-like protein kinase At1g30570)
- LOC119307739 (receptor-like protein kinase FERONIA)
- LOC119327633 (receptor-like protein kinase HERK 1)
- LOC119317933 (uncharacterized LOC119317933)
- TRIDC2BG023650
- LOC119357785 (GPI-anchored protein LLG1-like)
- TRIDC3BG071730
- TRIDC4AG018910
- TRIDC1BG059910
- TRIDC3AG023790
- TRIDC3BG079670
- TRIDC4BG031060
- LOC119328732 (receptor-like protein kinase HERK 1)
- TRIDC2BG077470
- LOC119298014 (probable receptor-like protein kinase At5g61350)
- LOC119274753 (receptor-like protein kinase FERONIA)
- TRIDC4BG036320
- TRIDC3AG008540
- TRIDC3AG070260
- TRIDC2AG019650
- TRIDC1AG052020
- TRIDC4BG001720
- TRIDC3BG079490
- TRIDC1AG000890
- TRIDC3AG024460

Phytohormone action > signalling peptides > CRP (cysteine-rich-peptide) category > EC1-peptide activity (7):
LOC119288782, LOC119328774, LOC119335826, LOC119337681, TRIDC4AG033120, TRIDC4BG017340, TRIDC7AG062540
